ORGLA01G0334900 targets
Oryza glaberrima, PlantRegMap

Method: promoter motif matches that lie in conserved elements or pass the FunTFBS conservation filter

Targets with a functional binding site (FunTFBS) (17):
EPlOGLG00000025305, EPlOGLG00000017725, ORGLA03G0175200, ORGLA02G0320900, ORGLA01G0015100, EPlOGLG00000035865, EPlOGLG00000001005, EPlOGLG00000004286, EPlOGLG00000016042, EPlOGLG00000027773, EPlOGLG00000035972, ORGLA06G0144300, EPlOGLG00000002766, ORGLA11G0012600, EPlOGLG00000023878, ORGLA12G0084600, EPlOGLG00000015998

Targets with a motif in a conserved element (71):
EPlOGLG00000002814 EPlOGLG00000002943 EPlOGLG00000002951 EPlOGLG00000003595 EPlOGLG00000004091 EPlOGLG00000006401 EPlOGLG00000006490 EPlOGLG00000010961 EPlOGLG00000011364 EPlOGLG00000013743 EPlOGLG00000014492 EPlOGLG00000015052 EPlOGLG00000015514 EPlOGLG00000015874 EPlOGLG00000016060 EPlOGLG00000017766 EPlOGLG00000022886 EPlOGLG00000022960 EPlOGLG00000024421 EPlOGLG00000024696 EPlOGLG00000025456 EPlOGLG00000026696 EPlOGLG00000027343 EPlOGLG00000028025 EPlOGLG00000028209
EPlOGLG00000030808 EPlOGLG00000031246 EPlOGLG00000036213 EPlOGLG00000036256 EPlOGLG00000036396 ORGLA01G0003000 ORGLA01G0160300 ORGLA01G0170700 ORGLA02G0161300 ORGLA02G0219000 ORGLA02G0241100 ORGLA02G0273200 ORGLA02G0355200 ORGLA03G0013900 ORGLA03G0082800 ORGLA03G0182800 ORGLA03G0196000 ORGLA03G0330100 ORGLA04G0093900 ORGLA04G0256200 ORGLA04G0261100 ORGLA05G0048700 ORGLA05G0071600 ORGLA05G0158700 ORGLA05G0200900
ORGLA06G0078100 ORGLA06G0247200 ORGLA06G0269200 ORGLA06G0287500 ORGLA07G0033300 ORGLA07G0151900 ORGLA07G0181700 ORGLA07G0205100 ORGLA08G0167000 ORGLA08G0206100 ORGLA09G0115100 ORGLA10G0019900 ORGLA10G0034200 ORGLA10G0073300 ORGLA10G0153700 ORGLA11G0001900 ORGLA11G0065800 ORGLA11G0099000 ORGLA11G0191400 ORGLA11G0202700 ORGLA12G0176800
